A KEGG organism pathway
Organism: Kurthia sp. 11kri321 (Prokaryotes > Bacteria > Bacilli > Kurthia)
Projected from a reference pathway through KEGG orthologs, so not all of it need apply to this organism.

Reaction sequence 1 (genes listed for only part of it)
1. Palmitoyl-CoA => trans-Hexadec-2-enoyl-CoA. Reaction R01279. No gene is listed for this step.
2. trans-Hexadec-2-enoyl-CoA <=> (S)-3-Hydroxyhexadecanoyl-CoA. (S)-3-Hydroxyhexadecanoyl-CoA <=> trans-Hexadec-2-enoyl-CoA + H2O (R04738, EC 4.2.1.17). Catalysed by enoyl-CoA hydratase: ASO14_933.
3. (S)-3-Hydroxyhexadecanoyl-CoA <=> 3-Oxopalmitoyl-CoA. (S)-3-Hydroxyhexadecanoyl-CoA + NAD+ <=> 3-Oxopalmitoyl-CoA + NADH + H+ (R04737, EC 1.1.1.35). Catalysed by 3-hydroxyacyl-CoA dehydrogenase: ASO14_181; 3-hydroxyacyl-CoA dehydrogenase: ASO14_669.
4. 3-Oxopalmitoyl-CoA <=> Tetradecanoyl-CoA + Acetyl-CoA. Tetradecanoyl-CoA + Acetyl-CoA <=> CoA + 3-Oxopalmitoyl-CoA (R03991, EC 2.3.1.16). Catalysed by acetyl-CoA acyltransferase: ASO14_670.
5. Tetradecanoyl-CoA => trans-Tetradec-2-enoyl-CoA. Reaction R03990. No gene is listed for this step.
6. trans-Tetradec-2-enoyl-CoA <=> (S)-3-Hydroxytetradecanoyl-CoA. (S)-3-Hydroxytetradecanoyl-CoA <=> trans-Tetradec-2-enoyl-CoA + H2O (R04740, EC 4.2.1.17). Catalysed by enoyl-CoA hydratase: ASO14_933.
7. (S)-3-Hydroxytetradecanoyl-CoA <=> 3-Oxotetradecanoyl-CoA. (S)-3-Hydroxytetradecanoyl-CoA + NAD+ <=> 3-Oxotetradecanoyl-CoA + NADH (R04739, EC 1.1.1.35). Catalysed by 3-hydroxyacyl-CoA dehydrogenase: ASO14_181; 3-hydroxyacyl-CoA dehydrogenase: ASO14_669.
8. 3-Oxotetradecanoyl-CoA <=> Lauroyl-CoA + Acetyl-CoA. Lauroyl-CoA + Acetyl-CoA <=> CoA + 3-Oxotetradecanoyl-CoA (R03858, EC 2.3.1.16). Catalysed by acetyl-CoA acyltransferase: ASO14_670.
9. Lauroyl-CoA => 2-trans-Dodecenoyl-CoA. Reaction R03857. No gene is listed for this step.
10. 2-trans-Dodecenoyl-CoA <=> (S)-3-Hydroxydodecanoyl-CoA. (S)-3-Hydroxydodecanoyl-CoA <=> 2-trans-Dodecenoyl-CoA + H2O (R04170, EC 4.2.1.17). Catalysed by enoyl-CoA hydratase: ASO14_933.
11. (S)-3-Hydroxydodecanoyl-CoA <=> 3-Oxododecanoyl-CoA. (S)-3-Hydroxydodecanoyl-CoA + NAD+ <=> 3-Oxododecanoyl-CoA + NADH + H+ (R04741, EC 1.1.1.35). Catalysed by 3-hydroxyacyl-CoA dehydrogenase: ASO14_181; 3-hydroxyacyl-CoA dehydrogenase: ASO14_669.
12. 3-Oxododecanoyl-CoA <=> Decanoyl-CoA + Acetyl-CoA. Decanoyl-CoA + Acetyl-CoA <=> CoA + 3-Oxododecanoyl-CoA (R04742, EC 2.3.1.16). Catalysed by acetyl-CoA acyltransferase: ASO14_670.
13. Decanoyl-CoA => trans-Dec-2-enoyl-CoA. Reaction R04754. No gene is listed for this step.
14. trans-Dec-2-enoyl-CoA <=> (S)-Hydroxydecanoyl-CoA. (S)-Hydroxydecanoyl-CoA <=> trans-Dec-2-enoyl-CoA + H2O (R04744, EC 4.2.1.17). Catalysed by enoyl-CoA hydratase: ASO14_933.
15. (S)-Hydroxydecanoyl-CoA <=> 3-Oxodecanoyl-CoA. (S)-Hydroxydecanoyl-CoA + NAD+ <=> 3-Oxodecanoyl-CoA + NADH + H+ (R04743, EC 1.1.1.35). Catalysed by 3-hydroxyacyl-CoA dehydrogenase: ASO14_181; 3-hydroxyacyl-CoA dehydrogenase: ASO14_669.
16. 3-Oxodecanoyl-CoA <=> Octanoyl-CoA + Acetyl-CoA. Octanoyl-CoA + Acetyl-CoA <=> CoA + 3-Oxodecanoyl-CoA (R03778, EC 2.3.1.16). Catalysed by acetyl-CoA acyltransferase: ASO14_670.
17. Octanoyl-CoA => trans-Oct-2-enoyl-CoA. Reaction R03777. No gene is listed for this step.
18. trans-Oct-2-enoyl-CoA <=> (S)-3-Hydroxyoctanoyl-CoA. (S)-3-Hydroxyoctanoyl-CoA <=> trans-Oct-2-enoyl-CoA + H2O (R04746, EC 4.2.1.17). Catalysed by enoyl-CoA hydratase: ASO14_933.
19. (S)-3-Hydroxyoctanoyl-CoA <=> 3-Oxooctanoyl-CoA. (S)-3-Hydroxyoctanoyl-CoA + NAD+ <=> 3-Oxooctanoyl-CoA + NADH + H+ (R04745, EC 1.1.1.35). Catalysed by 3-hydroxyacyl-CoA dehydrogenase: ASO14_181; 3-hydroxyacyl-CoA dehydrogenase: ASO14_669.
20. 3-Oxooctanoyl-CoA <=> Hexanoyl-CoA + Acetyl-CoA. Hexanoyl-CoA + Acetyl-CoA <=> CoA + 3-Oxooctanoyl-CoA (R04747, EC 2.3.1.16). Catalysed by acetyl-CoA acyltransferase: ASO14_670.
21. Hexanoyl-CoA => trans-Hex-2-enoyl-CoA. Hexanoyl-CoA + FAD <=> trans-Hex-2-enoyl-CoA + FADH2 (R04751, EC 1.3.8.1). Catalysed by butyryl-CoA dehydrogenase: ASO14_2560.
22. trans-Hex-2-enoyl-CoA <=> (S)-Hydroxyhexanoyl-CoA. Reaction R04749. No gene is listed for this step.
23. (S)-Hydroxyhexanoyl-CoA <=> 3-Oxohexanoyl-CoA. (S)-Hydroxyhexanoyl-CoA + NAD+ <=> 3-Oxohexanoyl-CoA + NADH + H+ (R04748, EC 1.1.1.35). Catalysed by 3-hydroxyacyl-CoA dehydrogenase: ASO14_181; 3-hydroxyacyl-CoA dehydrogenase: ASO14_669.
24. 3-Oxohexanoyl-CoA <=> Butanoyl-CoA + Acetyl-CoA. Acetyl-CoA + Butanoyl-CoA <=> CoA + 3-Oxohexanoyl-CoA (R01177, EC 2.3.1.16, 2.3.1.9). Catalysed by acetyl-CoA C-acetyltransferase: ASO14_2563, ASO14_2936; acetyl-CoA acyltransferase: ASO14_670.
25. Butanoyl-CoA => Crotonoyl-CoA. Butanoyl-CoA + FAD <=> FADH2 + Crotonoyl-CoA (R01175, EC 1.3.8.1). Catalysed by butyryl-CoA dehydrogenase: ASO14_2560.
26. Crotonoyl-CoA <=> (S)-3-Hydroxybutanoyl-CoA. (S)-3-Hydroxybutanoyl-CoA <=> Crotonoyl-CoA + H2O (R03026, EC 4.2.1.17). Catalysed by enoyl-CoA hydratase: ASO14_933.
27. (S)-3-Hydroxybutanoyl-CoA <=> Acetoacetyl-CoA. (S)-3-Hydroxybutanoyl-CoA + NAD+ <=> Acetoacetyl-CoA + NADH + H+ (R01975, EC 1.1.1.35). Catalysed by 3-hydroxyacyl-CoA dehydrogenase: ASO14_181; 3-hydroxyacyl-CoA dehydrogenase: ASO14_669.
28. Acetoacetyl-CoA <=> Acetyl-CoA. 2 Acetyl-CoA <=> CoA + Acetoacetyl-CoA (R00238, EC 2.3.1.16, 2.3.1.9). Catalysed by acetyl-CoA C-acetyltransferase: ASO14_2563, ASO14_2936; acetyl-CoA acyltransferase: ASO14_670.

Further reactions
  Hexadecanoic acid <=> Palmitoyl-CoA. ATP + Hexadecanoic acid + CoA <=> AMP + Palmitoyl-CoA + Diphosphate (R01280, EC 6.2.1.3). Catalysed by long-chain-fatty-acid---CoA ligase: ASO14_931, ASO14_574, ASO14_1651.
  Primary alcohol <=> Aldehyde. Primary alcohol + NAD+ <=> Aldehyde + NADH + H+ (R00623, EC 1.1.1.1). Catalysed by alcohol dehydrogenase, propanol-preferring: adh (ASO14_1152).
  Aldehyde <=> Fatty acid. Aldehyde + NAD+ + H2O <=> Fatty acid + NADH + H+ (R00631, EC 1.2.1.3). Catalysed by aldehyde dehydrogenase (NAD+): ASO14_1728, ASO14_2327.

Name of this pathway: Fatty acid degradation - Kurthia sp. 11kri321
KEGG pathway kur00071
Class: Metabolism > Lipid metabolism

Modules complete in this genome
  beta-Oxidation, acyl-CoA synthesis (M00086)
